Lyases: carbon-nitrogen lyases (EC 4.3) in the metabolic network seed_Seed198094_1 of Bacillus anthracis

- L-ornithine ammonia-lyase (cyclizing; L-proline-forming) (rxn00471): L-ornithine => L-proline + NH4(+) [cytoplasm]. Genes: peg.841. EC 4.3.1.12
- D-serine ammonia-lyase (rxn00166): D-serine => pyruvate + NH4(+) [cytoplasm]. Genes: peg.1638. EC 4.3.1.18
- L-threonine ammonia-lyase (2-oxobutanoate-forming) (rxn00737): L-threonine => 2-oxobutanoate + NH4(+) [cytoplasm]. Genes: peg.1699 or peg.2273. EC 4.3.1.19, 4.3.1.17
- L-Aspartate-4-semialdehyde hydro-lyase (adding pyruvate and cyclizing) (rxn01644): pyruvate + L-aspartate 4-semialdehyde => H(+) + (S)-2,3-dihydrodipicolinate + 2 H2O [cytoplasm]. Genes: peg.3607. EC 4.3.3.7
- 2-(Nomega-L-arginino)succinate arginine-lyase (fumarate-forming) (rxn00802): H(+) + fumarate + L-arginine <=> Argininosuccinic acid [cytoplasm]. Genes: peg.4508. EC 4.3.2.1
- Pyridoxal 5-phosphate synthase (rxn05144): D-glyceraldehyde 3-phosphate + D-ribulose 5-phosphate + L-glutamine => pyridoxal 5'-phosphate + H(+) + L-glutamate + phosphate + 3 H2O [cytoplasm]. Genes: peg.10 and peg.9. EC 4.3.3.6
- L-serine ammonia-lyase (rxn00165): L-serine => pyruvate + NH4(+) [cytoplasm]. Genes: (peg.3024 and peg.3025) or (peg.4019 and peg.4020). EC 4.3.1.17, 4.3.1.19
- R04558 (rxn03135): 5-[(5-phospho-1-deoxy-D-ribulos-1-ylimino)methylamino]-1-(5-phospho-beta-D-ribosyl)imidazole-4-carboxamide + L-glutamine => 5-amino-1-(5-phospho-beta-D-ribosyl)imidazole-4-carboxamide + D-erythro-1-(imidazol-4-yl)glycerol 3-phosphate + H(+) + L-glutamate [cytoplasm]. Genes: peg.1313 and peg.1315. EC 4.3.2.10
- 1-(5'-Phosphoribosyl)-5-amino-4-(N-succinocarboxamide)-imidazole AMP-lyase (rxn03136): 5-amino-1-(5-phospho-beta-D-ribosyl)imidazole-4-carboxamide + fumarate <=> (2S)-2-[5-amino-1-(5-phospho-beta-D-ribosyl)imidazole-4-carboxamido]succinate [cytoplasm]. Genes: peg.268. EC 4.3.2.2
- N6-(1,2-dicarboxyethyl)AMP AMP-lyase (fumarate-forming) (rxn00800): N6-(1,2-Dicarboxyethyl)-AMP <=> AMP + 4 H(+) + fumarate [cytoplasm]. Genes: peg.268. EC 4.3.2.2
- L-histidine ammonia-lyase (urocanate-forming) (rxn00867): L-histidine => trans-urocanate + NH4(+) [cytoplasm]. Genes: peg.3403. EC 4.3.1.3
- L-Aspartate ammonia-lyase (rxn00347): L-aspartate <=> NH4(+) + fumarate [cytoplasm]. Genes: peg.2885 or peg.1652 or peg.569. EC 4.3.1.1
